A KEGG organism pathway
Organism: Mameliella alba (Prokaryotes > Bacteria > Alphaproteobacteria > Mameliella)
Projected from a reference pathway through KEGG orthologs, so not all of it need apply to this organism.

Reaction sequence 1:
(1) D-Glucose 1-phosphate => UDP-glucose. UTP + D-Glucose 1-phosphate <=> Diphosphate + UDP-glucose (R00289, EC 2.7.7.9). Catalysed by UTP--glucose-1-phosphate uridylyltransferase: galU (KU6B_52230).
(2) UDP-glucose => Amylose. UDP-glucose + Amylose <=> UDP + Amylose (R00292, EC 2.4.1.11). Catalysed by glycogen synthase: KU6B_52970.
(3) From the substrate of step 1: D-Glucose 1-phosphate => ADP-glucose. ATP + D-Glucose 1-phosphate <=> Diphosphate + ADP-glucose (R00948, EC 2.7.7.27). Catalysed by glucose-1-phosphate adenylyltransferase: glgC (KU6B_51950).
(4) ADP-glucose => Amylose. ADP-glucose + Amylose <=> ADP + Amylose (R02421, EC 2.4.1.21). Catalysed by starch synthase: glgA (KU6B_51960).
(5) Amylose <=> Starch (R02110, EC 2.4.1.18). Catalysed by 1,4-alpha-glucan branching enzyme: glgB (KU6B_51940).

Reaction sequence 2:
(1) Starch => D-Glucose 1-phosphate. Starch + Orthophosphate <=> Amylose + D-Glucose 1-phosphate (R02111, EC 2.4.1.1). Catalysed by glycogen phosphorylase: glgP (KU6B_51930); 4-alpha-glucanotransferase: KU6B_51980.
(2) D-Glucose 1-phosphate <=> D-Glucose 6-phosphate (R08639, EC 5.4.2.2). Catalysed by phosphoglucomutase: pgm (KU6B_51990).

Further reactions:
Starch => Maltodextrin. Starch + n H2O <=> (n+1) Maltodextrin (R11261, EC 3.2.1.68). Catalysed by isoamylase: glgX1 (KU6B_51970).
D-Glucose => D-Glucose 6-phosphate. ATP + D-Glucose <=> ADP + D-Glucose 6-phosphate (R00299, EC 2.7.1.2). Catalysed by glucokinase: glk (KU6B_30030).
D-Glucose 6-phosphate <=> D-Fructose 6-phosphate (R00771, EC 5.3.1.9). Catalysed by glucose-6-phosphate isomerase: pgi (KU6B_31500).
Cellobiose => D-Glucose. Cellobiose + H2O <=> 2 D-Glucose (R00306, EC 3.2.1.21). Catalysed by beta-glucosidase: KU6B_30020.
Cellodextrin => Cellobiose + D-Glucose. Cellodextrin + (n-2) H2O <=> (n-2) D-Glucose + Cellobiose (R02887, EC 3.2.1.21). Catalysed by beta-glucosidase: KU6B_30020.
Maltose => D-Glucose. Maltose + H2O <=> 2 D-Glucose (R00028, EC 3.2.1.20). Catalysed by alpha-glucosidase: aglA (KU6B_29960).
Maltose => D-Glucose + Amylose. Amylose + n D-Glucose <=> n Maltose (R05196, EC 2.4.1.25). Catalysed by 4-alpha-glucanotransferase: KU6B_51980.
Sucrose => D-Glucose + D-Fructose. Sucrose + H2O <=> D-Fructose + D-Glucose (R00801, EC 3.2.1.20). Catalysed by alpha-glucosidase: aglA.
D-Fructose => D-Fructose 6-phosphate. ATP + D-Fructose <=> ADP + D-Fructose 6-phosphate (R00760, EC 2.7.1.4). Catalysed by fructokinase: KU6B_50300.
Sucrose <=> D-Fructose + D-Glucose 1-phosphate. Sucrose + Orthophosphate <=> D-Fructose + D-Glucose 1-phosphate (R00803, EC 2.4.1.7). Catalysed by sucrose phosphorylase: KU6B_10390.
beta-D-Glucoside => D-Glucose. beta-D-Glucoside + H2O <=> D-Glucose + ROH (R03527, EC 3.2.1.21). Catalysed by beta-glucosidase: KU6B_30020.

Name of this pathway: Starch and sucrose metabolism - Mameliella alba
KEGG pathway malu00500
Class: Metabolism > Carbohydrate metabolism

Modules complete in this genome:
Glycogen biosynthesis, glucose-1P => glycogen/starch (M00854)
